ecModel_batch_improved (Yeast-Species-GEMs, ec_Kluyveromyces_lactis_GEM): Biosynthesis of antibiotics (part 1 of 3)
Organism: Kluyveromyces lactis
459 reactions and 183 genes.

- 3-oxooctadecanoyl-CoA + coenzyme A => acetyl-CoA + palmitoyl-CoA in the peroxisome. acetyl-CoA C-acyltransferase (palmitoyl-CoA) (EC 2.3.1.16), encoded by Q6CKG4_KLULA.
- acetyl-CoA + H2O + oxaloacetate => citrate + coenzyme A + H+ in the peroxisome. citrate synthase, peroxisomal (EC 2.3.3.16), encoded by F2Z606_KLULA.
- 3-oxohexacosanoyl-CoA + coenzyme A => acetyl-CoA + tetracosanoyl-CoA in the peroxisome. acetyl-CoA C-acyltransferase (tetracosanoyl-CoA) (EC 2.3.1.16), encoded by Q6CKG4_KLULA.
- 3-oxopalmitoyl-CoA + coenzyme A => acetyl-CoA + myristoyl-CoA in the peroxisome. acetyl-CoA C-acyltransferase (myristoyl-CoA) (EC 2.3.1.16), encoded by Q6CKG4_KLULA.
- 3-oxotetradecanoyl-CoA + coenzyme A => acetyl-CoA + lauroyl-CoA in the peroxisome. acetyl-CoA C-acyltransferase (lauroyl-CoA) (EC 2.3.1.16), encoded by Q6CKG4_KLULA.
- 3-oxodecanoyl-CoA + coenzyme A => acetyl-CoA + octanoyl-CoA in the peroxisome. acetyl-CoA C-acyltransferase (octanoyl-CoA) (EC 2.3.1.16), encoded by Q6CKG4_KLULA.
- 3-oxolauroyl-CoA + coenzyme A => acetyl-CoA + decanoyl-CoA in the peroxisome. acetyl-CoA C-acyltransferase (decanoyl-CoA) (EC 2.3.1.16), encoded by Q6CKG4_KLULA.
- AMP + H+ + H2O => ammonium + IMP in the cytoplasm. adenosine monophosphate deaminase (EC 3.5.4.6), encoded by KLLA0_D06171g.
- H2O + IMP => phosphoribosyl-formamido-carboxamide in the cytoplasm. inosine monophosphate cyclohydrolase (reversible) (EC 2.1.2.3, 3.5.4.10), encoded by Q6CJL6_KLULA.
- phosphoribosyl-formamido-carboxamide => H2O + IMP in the cytoplasm. inosine monophosphate cyclohydrolase (EC 2.1.2.3, 3.5.4.10), encoded by Q6CJL6_KLULA.
- phosphoribosyl-formamido-carboxamide + THF => 10-formyl-THF + AICAR in the cytoplasm. phosphoribosylaminoimidazolecarboxamide formyltransferase (reversible) (EC 2.1.2.3, 3.5.4.10), encoded by Q6CJL6_KLULA.
- 10-formyl-THF + 5-phospho-ribosyl-glycineamide => 5'-phosphoribosyl-N-formylglycineamide + H+ + THF in the cytoplasm. glycinamide ribotide transformylase (EC 2.1.2.2), encoded by Q6CY91_KLULA.
- 5'-phosphoribosyl-N-formylglycineamide + ATP + H2O + L-glutamine => 5'-phosphoribosyl-N-formylglycineamidine + ADP + H+ + L-glutamate + phosphate in the cytoplasm. 5'-phosphoribosylformyl glycinamidine synthetase (EC 6.3.5.3), encoded by Q6CW00_KLULA.
- 5'-phosphoribosyl-N-formylglycineamidine + ATP => 5'-phosphoribosyl-5-aminoimidazole + ADP + 2 H+ + phosphate in the cytoplasm. phopshoribosylaminoimidazole synthetase (EC 6.3.3.1, 6.3.4.13), encoded by Q6CYE8_KLULA.
- 2-oxoadipic acid + L-glutamate => 2-oxoglutarate + L-2-aminoadipate in the cytoplasm. 2-aminoadipate transaminase (EC 2.6.1.39, 2.6.1.57, 2.6.1.7), encoded by KLLA0_E00969g or Q6CKK3_KLULA or Q6CLN6_KLULA.
- 2-oxoglutarate + H+ + L-glutamine + NADH => 2 L-glutamate + NAD in the cytoplasm. glutamate synthase (NADH2) (EC 1.4.1.14), encoded by Q6CMK0_KLULA.
- ATP + L-glutamate => ADP + L-gamma-glutamyl phosphate in the cytoplasm. glutamate 5-kinase (EC 2.7.2.11), encoded by Q6CTT1_KLULA.
- H+ + L-gamma-glutamyl phosphate + NADPH => L-glutamic 5-semialdehyde + NADP(+) + phosphate in the cytoplasm. glutamate-5-semialdehyde dehydrogenase (EC 1.2.1.41), encoded by Q6CY14_KLULA.
- acetaldehyde + H2O + NADP(+) => acetate + 2 H+ + NADPH in the cytoplasm. aldehyde dehydrogenase (acetaldehyde, NADP) (EC 1.2.1.4), encoded by Q6CU43_KLULA or Q6CM47_KLULA or Q6CLU0_KLULA.
- acetate + ATP + coenzyme A => pmet_r_0112 in the cytoplasm. acetyl-CoA synthetase (arm), encoded by ACS2 or ACS1.
- pmet_r_0112 + 4.1708e-06 prot_Q9Y7B5 => acetyl-CoA + AMP + diphosphate in the cytoplasm. acetyl-CoA synthetase (No1), encoded by ACS2.
- 2 acetyl-CoA => acetoacetyl-CoA + coenzyme A in the cytoplasm. acetyl-CoA C-acetyltransferase (EC 2.3.1.9), encoded by Q6CR40_KLULA.
- acetoacetyl-CoA + coenzyme A => 2 acetyl-CoA in the cytoplasm. acetyl-CoA C-acetyltransferase (reversible) (EC 2.3.1.9), encoded by Q6CR40_KLULA.
- acetyl-CoA + L-homoserine => coenzyme A + O-acetyl-L-homoserine in the cytoplasm. homoserine O-trans-acetylase (EC 2.3.1.31), encoded by Q6CUV3_KLULA.
- L-cysteine + O-acetyl-L-homoserine => acetate + H+ + L-cystathionine in the cytoplasm. cystathionine gamma-synthase (EC 2.5.1.48), encoded by Q6CWG2_KLULA.
- H2O + L-cystathionine => 2-oxobutanoate + ammonium + L-cysteine in the cytoplasm. cystathionine g-lyase (EC 4.4.1.1), encoded by Q6CKV1_KLULA.
- L-cysteine + O-succinyl-L-homoserine => H+ + L-cystathionine + succinate in the cytoplasm. O-succinylhomoserine lyase (L-cysteine) (EC 4.4.1.1), encoded by Q6CWG2_KLULA or Q6CKV1_KLULA.
- H+ + L-cystathionine + succinate => L-cysteine + O-succinyl-L-homoserine in the cytoplasm. O-succinylhomoserine lyase (L-cysteine) (reversible) (EC 4.4.1.1), encoded by Q6CWG2_KLULA or Q6CKV1_KLULA.
- methanethiol + O-acetyl-L-homoserine + 1.2801e-07 prot_Q92441 => acetate + H+ + L-methionine in the cytoplasm. O-acetylhomoserine (thiol)-lyase (No1), encoded by CYSD_KLULA.
- hydrogen sulfide + O-acetyl-L-homoserine + 2.3148e-05 prot_Q92441 => acetate + H+ + L-homocysteine in the cytoplasm. O-acetylhomoserine (thiol)-lyase (No1), encoded by CYSD_KLULA.
- L-homocysteine + L-serine + 1.292e-05 prot_Q6CKN5 => H2O + L-cystathionine in the cytoplasm. cystathionine beta-synthase (No1), encoded by Q6CKN5_KLULA.
- acetoacetyl-CoA + acetyl-CoA + H2O + 0.0041646 prot_Q6CRB0 => 3-hydroxy-3-methylglutaryl-CoA + coenzyme A + H+ in the cytoplasm. hydroxymethylglutaryl CoA synthase (No1), encoded by Q6CRB0_KLULA.
- 3-hydroxy-3-methylglutaryl-CoA + 2 H+ + 2 NADPH + 0.0012077 prot_Q6CWE9 => (R)-mevalonate + coenzyme A + 2 NADP(+) in the cytoplasm. hydroxymethylglutaryl CoA reductase (No1), encoded by Q6CWE9_KLULA.
- (R)-mevalonate + ATP + 1.2684e-05 prot_Q6CU57 => (R)-5-phosphomevalonic acid + ADP + H+ in the cytoplasm. mevalonate kinase (atp) (No1), encoded by Q6CU57_KLULA.
- (R)-5-phosphomevalonic acid + ATP + 2.7233e-05 prot_Q6CU75 => (R)-5-diphosphomevalonic acid + ADP in the cytoplasm. phosphomevalonate kinase (No1), encoded by Q6CU75_KLULA.
- (R)-5-diphosphomevalonic acid + ATP + 5.6689e-05 prot_Q6CKJ1 => ADP + carbon dioxide + isopentenyl diphosphate + phosphate in the cytoplasm. mevalonate pyrophoshate decarboxylase (No1), encoded by Q6CKJ1_KLULA.
- farnesyl diphosphate + isopentenyl diphosphate => geranylgeranyl diphosphate + diphosphate in the cytoplasm. farnesyltranstransferase (EC 2.5.1.-, 2.5.1.1, 2.5.1.10, 2.5.1.29), encoded by Q6CM36_KLULA.
- isopentenyl diphosphate => prenyl diphosphate(3-) in the cytoplasm. isopentenyl-diphosphate D-isomerase (EC 5.3.3.2), encoded by Q6CLR8_KLULA.
- prenyl diphosphate(3-) => isopentenyl diphosphate in the cytoplasm. isopentenyl-diphosphate D-isomerase (reversible) (EC 5.3.3.2), encoded by Q6CLR8_KLULA.
- isopentenyl diphosphate + prenyl diphosphate(3-) + 0.00024428 prot_P49349 => diphosphate + geranyl diphosphate in the cytoplasm. dimethylallyltranstransferase (No1), encoded by FPPS_KLULA.
- geranyl diphosphate + isopentenyl diphosphate + 0.00024428 prot_P49349 => farnesyl diphosphate + diphosphate in the cytoplasm. geranyltranstransferase (No1), encoded by FPPS_KLULA.
- 2 farnesyl diphosphate + H+ + NADPH => 2 diphosphate + NADP(+) + squalene in the cytoplasm. squalene synthase (EC 2.5.1.21), encoded by Q6CRI2_KLULA.
- H2O + indol-3-ylacetaldehyde + NADP(+) => 2 H+ + indole-3-acetate + NADPH in the cytoplasm. aldehyde dehydrogenase (indole-3-acetaldehyde, NADP) (EC 1.2.1.4), encoded by Q6CU43_KLULA or Q6CM47_KLULA or Q6CLU0_KLULA.
- NADP(+) + zymosterol intermediate 1c => carbon dioxide + H+ + NADPH + zymosterol intermediate 2 in the cytoplasm. C-3 sterol dehydrogenase (EC 1.1.1.170), encoded by Q6CSR4_KLULA.
- D-glucose 6-phosphate + NADP(+) + 4.8648e-07 prot_P48828 => 6-O-phosphono-D-glucono-1,5-lactone + H+ + NADPH in the cytoplasm. glucose 6-phosphate dehydrogenase (No1), encoded by G6PD_KLULA.
- 6-O-phosphono-D-glucono-1,5-lactone + H2O => 6-phospho-D-gluconate + H+ in the cytoplasm. 6-phosphogluconolactonase (EC 3.1.1.31), encoded by KLLA0_A05390g.
- 6-phospho-D-gluconate + NADP(+) + 3.8052e-06 prot_F2Z6B1 => carbon dioxide + D-ribulose 5-phosphate + NADPH in the cytoplasm. phosphogluconate dehydrogenase (No1), encoded by F2Z6B1_KLULA.
- D-ribulose 5-phosphate + 0.00013889 prot_Q6CTD5 => ribose-5-phosphate in the cytoplasm. ribose-5-phosphate isomerase (No1), encoded by RPIA_KLULA.
- ATP + ribose-5-phosphate => AMP + H+ + PRPP in the cytoplasm. phosphoribosylpyrophosphate synthetase (EC 2.7.6.1), encoded by (Q6CWN3_KLULA and KLLA0_E20373g) or (Q6CWN3_KLULA and Q6CIL4_KLULA) or (KLLA0_E20373g and Q6CUL8_KLULA).
- anthranilate + PRPP => diphosphate + N-(5-phospho-beta-D-ribosyl)anthranilate in the cytoplasm. anthranilate phosphoribosyltransferase (EC 2.4.2.18), encoded by Q6CMB4_KLULA.
- H2O + L-glutamine + PRPP + 0.0023148 prot_Q6CX97 => 5-phosphoribosylamine + diphosphate + L-glutamate in the cytoplasm. phosphoribosylpyrophosphate amidotransferase (No1), encoded by Q6CX97_KLULA.
- 5-phosphoribosylamine + ATP + L-glycine => 5-phospho-ribosyl-glycineamide + ADP + H+ + phosphate in the cytoplasm. phosphoribosylglycinamidine synthetase (EC 6.3.3.1, 6.3.4.13), encoded by Q6CYE8_KLULA.
- 3-(imidazol-4-yl)-2-oxopropyl dihydrogen phosphate + L-glutamate => 2-oxoglutarate + L-histidinol phosphate in the cytoplasm. histidinol-phosphate transaminase (EC 2.6.1.9), encoded by Q6CLF0_KLULA.
- 2-oxoglutarate + erythro-4-hydroxy-L-glutamic acid => 4-hydroxy-2-oxoglutarate + L-glutamate in the cytoplasm. L-erythro-4-hydroxyglutamate:2-oxoglutarate aminotransferase (EC 2.6.1.1), encoded by Q6CJL3_KLULA.
- 3-phospho-hydroxypyruvate + L-glutamate => 2-oxoglutarate + 3-phospho-serine in the cytoplasm. phosphoserine transaminase (EC 2.6.1.52), encoded by Q6CUH4_KLULA.
- 2-oxoglutarate + L-phenylalanine => keto-phenylpyruvate + L-glutamate in the cytoplasm. phenylalanine transaminase (EC 2.6.1.39, 2.6.1.57), encoded by Q6CKK3_KLULA.
- keto-phenylpyruvate + L-tryptophan => indole-3-pyruvate + L-phenylalanine in the cytoplasm. tryptophan transaminase (EC 2.6.1.57, 2.6.1.7), encoded by Q6CR82_KLULA.
- H+ + indole-3-pyruvate + 6.9444e-07 prot_Q12629 => carbon dioxide + indol-3-ylacetaldehyde in the cytoplasm. indole-3-pyruvate decarboxylase (No1), encoded by PDC1_KLULA.
- H+ + indol-3-ylacetaldehyde + NADH => pmet_r_0186 in the cytoplasm. aldehyde dehydrogenase (tryptophol, NAD) (arm), encoded by ADH2_KLULA or Q6CR27_KLULA or ADH3 or ADH3 or ADH4.
- 1.6876e-07 prot_P49383 + pmet_r_0186 => NAD + tryptophol in the cytoplasm. aldehyde dehydrogenase (tryptophol, NAD) (No1), encoded by ADH2_KLULA.
- 8.0515e-06 prot_Q6CR27 + pmet_r_0186 => NAD + tryptophol in the cytoplasm. aldehyde dehydrogenase (tryptophol, NAD) (No2), encoded by Q6CR27_KLULA.
- 1.6876e-07 prot_P49384 + pmet_r_0186 => NAD + tryptophol in the cytoplasm. aldehyde dehydrogenase (tryptophol, NAD) (No3), encoded by ADH3.
- 1.6876e-07 prot_P49385 + pmet_r_0186 => NAD + tryptophol in the cytoplasm. aldehyde dehydrogenase (tryptophol, NAD) (No4), encoded by ADH3.
- L-phenylalanine + pyruvate => keto-phenylpyruvate + L-alanine in the cytoplasm. phenylalanine transaminase (EC 2.6.1.57, 2.6.1.7), encoded by Q6CR82_KLULA.
- keto-phenylpyruvate + L-glutamate => 2-oxoglutarate + L-phenylalanine in the cytoplasm. phenylalanine transaminase (reversible) (EC 2.6.1.39, 2.6.1.57), encoded by Q6CKK3_KLULA.
- 2-oxoglutarate + L-tryptophan => indole-3-pyruvate + L-glutamate in the cytoplasm. tryptophan transaminase (EC 2.6.1.39, 2.6.1.57), encoded by Q6CKK3_KLULA.
- H+ + L-allysine + L-glutamate + NADPH => H2O + L-saccharopine + NADP(+) in the cytoplasm. saccharopine dehydrogenase (NADP, L-glutamate forming) (EC 1.5.1.10), encoded by Q6CSQ5_KLULA.
- H2O + L-saccharopine + NAD + 1.4775e-05 prot_Q6CP29 => 2-oxoglutarate + H+ + L-lysine + NADH in the cytoplasm. saccharopine dehydrogenase (NAD, L-lysine forming) (No1), encoded by Q6CP29_KLULA.
- 2-oxoglutarate + L-2-aminoadipate => 2-oxoadipic acid + L-glutamate in the cytoplasm. 2-aminoadipate transaminase (reversible) (EC 2.6.1.39, 2.6.1.57, 2.6.1.7), encoded by KLLA0_E00969g or Q6CKK3_KLULA or Q6CLN6_KLULA.
- 3-(4-hydroxyphenyl)pyruvate + L-glutamate => 2-oxoglutarate + L-tyrosine in the cytoplasm. tyrosine transaminase (EC 2.6.1.39, 2.6.1.57), encoded by Q6CKK3_KLULA.
- 2-oxoglutarate + L-tyrosine => 3-(4-hydroxyphenyl)pyruvate + L-glutamate in the cytoplasm. tyrosine transaminase (reversible) (EC 2.6.1.39, 2.6.1.57), encoded by Q6CKK3_KLULA.
- 3-(4-hydroxyphenyl)pyruvate + L-alanine => L-tyrosine + pyruvate in the cytoplasm. tyrosine transaminase (EC 2.6.1.57, 2.6.1.7), encoded by Q6CR82_KLULA.
- L-tyrosine + pyruvate => 3-(4-hydroxyphenyl)pyruvate + L-alanine in the cytoplasm. tyrosine transaminase (reversible) (EC 2.6.1.57, 2.6.1.7), encoded by Q6CR82_KLULA.
- glyoxylate + L-alanine => L-glycine + pyruvate in the cytoplasm. alanine glyoxylate aminotransferase (EC 2.6.1.44), encoded by Q6CKQ2_KLULA.
- 5,10-methylenetetrahydrofolate + H2O + L-glycine => pmet_r_0502_REV in the cytoplasm. glycine hydroxymethyltransferase (reversible) (arm), encoded by GLYM_KLULA or Q6CKQ4_KLULA.
- 1.7581e-05 prot_Q6CLQ5 + pmet_r_0502_REV => L-serine + THF in the cytoplasm. glycine hydroxymethyltransferase (reversible) (No1), encoded by GLYM_KLULA.
- L-serine => ammonium + pyruvate in the cytoplasm. L-serine deaminase (EC 4.3.1.17, 4.3.1.19), encoded by Q6CV26_KLULA or KLLA0_E01805g.
- H+ + pyruvate + 6.9444e-07 prot_Q12629 => acetaldehyde + carbon dioxide in the cytoplasm. pyruvate decarboxylase (No1), encoded by PDC1_KLULA.
- 2 acetaldehyde + 6.9444e-07 prot_Q12629 => (R)-acetoin in the cytoplasm. acetaldehyde condensation (No1), encoded by PDC1_KLULA.
- acetaldehyde + H+ + pyruvate + 6.9444e-07 prot_Q12629 => (R)-acetoin + carbon dioxide in the cytoplasm. pyruvate decarboxylase (acetoin-forming) (No1), encoded by PDC1_KLULA.
- acetaldehyde + H+ + NADH => pmet_r_2115 in the cytoplasm. alcohol dehydrogenase, (acetaldehyde to ethanol) (arm), encoded by ADH2_KLULA or ADH3 or ADH3 or ADH4.
- 9.8155e-07 prot_P49383 + pmet_r_2115 => ethanol + NAD in the cytoplasm. alcohol dehydrogenase, (acetaldehyde to ethanol) (No1), encoded by ADH2_KLULA.
- ethanol + NAD => pmet_r_0163 in the cytoplasm. alcohol dehydrogenase (ethanol to acetaldehyde) (arm), encoded by ADH2_KLULA or ADH3 or ADH3 or ADH4.
- pmet_r_0163 + 3.1023e-07 prot_P49383 => acetaldehyde + H+ + NADH in the cytoplasm. alcohol dehydrogenase (ethanol to acetaldehyde) (No1), encoded by ADH2_KLULA.
- pmet_r_0163 + 3.1023e-07 prot_P49384 => acetaldehyde + H+ + NADH in the cytoplasm. alcohol dehydrogenase (ethanol to acetaldehyde) (No2), encoded by ADH3.
- pmet_r_0163 + 3.1023e-07 prot_P49385 => acetaldehyde + H+ + NADH in the cytoplasm. alcohol dehydrogenase (ethanol to acetaldehyde) (No3), encoded by ADH3.
- 9.8155e-07 prot_P49384 + pmet_r_2115 => ethanol + NAD in the cytoplasm. alcohol dehydrogenase, (acetaldehyde to ethanol) (No2), encoded by ADH3.
- 9.8155e-07 prot_P49385 + pmet_r_2115 => ethanol + NAD in the cytoplasm. alcohol dehydrogenase, (acetaldehyde to ethanol) (No3), encoded by ADH3.
- L-serine + THF => pmet_r_0502 in the cytoplasm. glycine hydroxymethyltransferase (arm), encoded by GLYM_KLULA or Q6CKQ4_KLULA.
- pmet_r_0502 + 1.8519e-05 prot_Q6CLQ5 => 5,10-methylenetetrahydrofolate + H2O + L-glycine in the cytoplasm. glycine hydroxymethyltransferase (No1), encoded by GLYM_KLULA.
- pmet_r_0502 + 1.8519e-05 prot_Q6CKQ4 => 5,10-methylenetetrahydrofolate + H2O + L-glycine in the cytoplasm. glycine hydroxymethyltransferase (No2), encoded by Q6CKQ4_KLULA.
- 1-C-(indol-3-yl)glycerol 3-phosphate + L-serine + 0.012456 prot_Q6CNQ8 => glyceraldehyde 3-phosphate + H2O + L-tryptophan in the cytoplasm. tryptophan synthase (indoleglycerol phosphate) (No1), encoded by Q6CNQ8_KLULA.
- glyceraldehyde 3-phosphate + NAD + phosphate + 9.5785e-06 prot_Q6CX23 => 1,3-bisphospho-D-glycerate + H+ + NADH in the cytoplasm. glyceraldehyde-3-phosphate dehydrogenase (No1), encoded by G3P2_KLULA.
- 1,3-bisphospho-D-glycerate + 5.2411e-07 prot_Q6CNK3 => 2,3-bisphospho-D-glyceric acid + H+ in the cytoplasm. diphosphoglyceromutase (No1), encoded by Q6CNK3_KLULA.
- 2,3-bisphospho-D-glyceric acid + H+ + 5.2411e-07 prot_Q6CNK3 => 1,3-bisphospho-D-glycerate in the cytoplasm. diphosphoglyceromutase (reversible) (No1), encoded by Q6CNK3_KLULA.
- 1,3-bisphospho-D-glycerate + ADP + 2.8842e-07 prot_P14828 => 3-phosphonato-D-glycerate(3-) + ATP in the cytoplasm. phosphoglycerate kinase (No1), encoded by PGK_KLULA.
- 3-phosphonato-D-glycerate(3-) + NAD + 8.9318e-07 prot_Q6CTX5 => 3-phospho-hydroxypyruvate + H+ + NADH in the cytoplasm. phosphoglycerate dehydrogenase (No1), encoded by KLLA0_C09306g.
- 3-phosphonato-D-glycerate(3-) => pmet_r_0893 in the cytoplasm. phosphoglycerate mutase (arm), encoded by KLLA0_C06908g or Q6CNK3_KLULA.
- pmet_r_0893 + 5.2411e-07 prot_Q6CU83 => 2-phospho-D-glyceric acid in the cytoplasm. phosphoglycerate mutase (No1), encoded by KLLA0_C06908g.
- 2-phospho-D-glyceric acid + 1.2077e-06 prot_Q70CP7 => H2O + phosphoenolpyruvate in the cytoplasm. enolase (No1), encoded by ENO_KLULA.
- D-erythrose 4-phosphate + H2O + phosphoenolpyruvate + 2.3742e-05 prot_Q6CJG9 => 7-phospho-2-dehydro-3-deoxy-D-arabino-heptonic acid + phosphate in the cytoplasm. 3-deoxy-D-arabino-heptulosonate 7-phosphate synthetase (No1), encoded by Q6CJG9_KLULA.
- 7-phospho-2-dehydro-3-deoxy-D-arabino-heptonic acid + 2.2222e-06 prot_Q6CJC4 => 3-dehydroquinate + phosphate in the cytoplasm. 3-dehydroquinate synthase (No1), encoded by ARO1.
- 3-dehydroquinate + 2.2222e-06 prot_Q6CJC4 => 3-dehydroshikimate + H2O in the cytoplasm. 3-dehydroquinate dehydratase (No1), encoded by ARO1.
- 3-dehydroshikimate + H+ + NADPH + 2.898e-06 prot_Q6CJC4 => NADP(+) + shikimate in the cytoplasm. shikimate dehydrogenase (No1), encoded by ARO1.
- isocitrate + NADP(+) => pmet_r_0659 in the cytoplasm. isocitrate dehydrogenase (NADP) (arm), encoded by Q6CWK6_KLULA or Q6CKA1_KLULA.
- pmet_r_0659 + 4.7646e-06 prot_Q6CWK6 => 2-oxoglutarate + carbon dioxide + NADPH in the cytoplasm. isocitrate dehydrogenase (NADP) (No1), encoded by Q6CWK6_KLULA.
- 2-oxoglutarate + L-aspartate => pmet_r_0216 in the cytoplasm. aspartate transaminase (arm), encoded by Q6CJL3_KLULA or Q6CK45_KLULA.
- pmet_r_0216 + 8.6266e-07 prot_Q6CJL3 => L-glutamate + oxaloacetate in the cytoplasm. aspartate transaminase (No1), encoded by Q6CJL3_KLULA.
- L-glutamate + oxaloacetate => pmet_r_0216_REV in the cytoplasm. aspartate transaminase (reversible) (arm), encoded by Q6CJL3_KLULA or Q6CK45_KLULA.
- 4.8393e-07 prot_Q6CJL3 + pmet_r_0216_REV => 2-oxoglutarate + L-aspartate in the cytoplasm. aspartate transaminase (reversible) (No1), encoded by Q6CJL3_KLULA.
- 2-oxoglutarate + L-isoleucine + 2.584e-07 prot_Q6CX88 => (S)-3-methyl-2-oxopentanoate + L-glutamate in the cytoplasm. isoleucine transaminase (No1), encoded by Q6CX88_KLULA.
- (S)-3-methyl-2-oxopentanoate + H+ + 6.9444e-07 prot_Q12629 => 2-methylbutanal + carbon dioxide in the cytoplasm. 3-methyl-2-oxopentanoate decarboxylase (No1), encoded by PDC1_KLULA.
- 2-methylbutanal + H+ + NADPH => 2-methylbutanol + NADP(+) in the cytoplasm. aldehyde dehydrogenase (2-methylbutanol, NADP) (EC 1.1.1.-, 1.1.1.2), encoded by KLLA0_D10109g or KLLA0_E19889g or KLLA0_B14707g.
- NADP(+) + prephenate + 1.0562e-05 prot_Q6CLX3 => 3-(4-hydroxyphenyl)pyruvate + carbon dioxide + NADPH in the cytoplasm. prephenate dehydrogenase (NADP) (No1), encoded by Q6CLX3_KLULA.
- 2-methylbutanal + H+ + NADH => pmet_r_0166 in the cytoplasm. aldehyde dehydrogenase (2-methylbutanol, NAD) (arm), encoded by ADH2_KLULA or Q6CR27_KLULA or ADH3 or ADH3 or ADH4.
- 1.6876e-07 prot_P49383 + pmet_r_0166 => 2-methylbutanol + NAD in the cytoplasm. aldehyde dehydrogenase (2-methylbutanol, NAD) (No1), encoded by ADH2_KLULA.
- pmet_r_0166 + 8.0515e-06 prot_Q6CR27 => 2-methylbutanol + NAD in the cytoplasm. aldehyde dehydrogenase (2-methylbutanol, NAD) (No2), encoded by Q6CR27_KLULA.
- 1.6876e-07 prot_P49384 + pmet_r_0166 => 2-methylbutanol + NAD in the cytoplasm. aldehyde dehydrogenase (2-methylbutanol, NAD) (No3), encoded by ADH3.
- 1.6876e-07 prot_P49385 + pmet_r_0166 => 2-methylbutanol + NAD in the cytoplasm. aldehyde dehydrogenase (2-methylbutanol, NAD) (No4), encoded by ADH3.
- (S)-3-methyl-2-oxopentanoate + L-glutamate + 2.584e-07 prot_Q6CX88 => 2-oxoglutarate + L-isoleucine in the cytoplasm. isoleucine transaminase (reversible) (No1), encoded by Q6CX88_KLULA.
- 2-oxoglutarate + L-leucine + 3.0933e-07 prot_Q6CX88 => 4-methyl-2-oxopentanoate + L-glutamate in the cytoplasm. leucine transaminase (No1), encoded by Q6CX88_KLULA.
- 4-methyl-2-oxopentanoate + H+ + 6.9444e-07 prot_Q12629 => 3-methylbutanal + carbon dioxide in the cytoplasm. 4-methyl-2-oxopentanoate decarboxylase (No1), encoded by PDC1_KLULA.
- 3-methylbutanal + H+ + NADPH => isoamylol + NADP(+) in the cytoplasm. aldehyde dehydrogenase (isoamyl alcohol, NADP) (EC 1.1.1.2), encoded by KLLA0_E19889g.
- 3-methylbutanal + H+ + NADH => pmet_r_0179 in the cytoplasm. aldehyde dehydrogenase (isoamyl alcohol, NAD) (arm), encoded by ADH2_KLULA or Q6CR27_KLULA or ADH3 or ADH3 or ADH4.
- 1.6876e-07 prot_P49383 + pmet_r_0179 => isoamylol + NAD in the cytoplasm. aldehyde dehydrogenase (isoamyl alcohol, NAD) (No1), encoded by ADH2_KLULA.
- 8.0515e-06 prot_Q6CR27 + pmet_r_0179 => isoamylol + NAD in the cytoplasm. aldehyde dehydrogenase (isoamyl alcohol, NAD) (No2), encoded by Q6CR27_KLULA.
- 1.6876e-07 prot_P49384 + pmet_r_0179 => isoamylol + NAD in the cytoplasm. aldehyde dehydrogenase (isoamyl alcohol, NAD) (No3), encoded by ADH3.
- 1.6876e-07 prot_P49385 + pmet_r_0179 => isoamylol + NAD in the cytoplasm. aldehyde dehydrogenase (isoamyl alcohol, NAD) (No4), encoded by ADH3.
- 4-methyl-2-oxopentanoate + L-glutamate + 2.584e-07 prot_Q6CX88 => 2-oxoglutarate + L-leucine in the cytoplasm. leucine transaminase (reversible) (No1), encoded by Q6CX88_KLULA.
- 2-oxoglutarate + ornithine + 6.4599e-05 prot_Q6CWC1 => L-glutamate + L-glutamic 5-semialdehyde in the cytoplasm. ornithine transaminase (No1), encoded by OAT_KLULA.
- 3-methyl-2-oxobutanoate + L-glutamate + 2.584e-07 prot_Q6CX88 => 2-oxoglutarate + L-valine in the cytoplasm. valine transaminase (reversible) (No1), encoded by Q6CX88_KLULA.
- 2-oxoglutarate + L-valine + 2.2474e-07 prot_Q6CX88 => 3-methyl-2-oxobutanoate + L-glutamate in the cytoplasm. valine transaminase (No1), encoded by Q6CX88_KLULA.
- 3-methyl-2-oxobutanoate + H+ + 6.9444e-07 prot_Q12629 => carbon dioxide + isobutyraldehyde in the cytoplasm. 3-methyl-2-oxobutanoate decarboxylase (No1), encoded by PDC1_KLULA.
- H+ + isobutyraldehyde + NADPH => isobutanol + NADP(+) in the cytoplasm. aldehyde dehydrogenase (isobutyl alcohol, NADP) (EC 1.1.1.2), encoded by KLLA0_E19889g.
- H+ + isobutyraldehyde + NADH => pmet_r_0182 in the cytoplasm. aldehyde dehydrogenase (isobutyl alcohol, NAD) (arm), encoded by ADH2_KLULA or Q6CR27_KLULA or ADH3 or ADH3 or ADH4.
- 1.6876e-07 prot_P49383 + pmet_r_0182 => isobutanol + NAD in the cytoplasm. aldehyde dehydrogenase (isobutyl alcohol, NAD) (No1), encoded by ADH2_KLULA.
- 8.0515e-06 prot_Q6CR27 + pmet_r_0182 => isobutanol + NAD in the cytoplasm. aldehyde dehydrogenase (isobutyl alcohol, NAD) (No2), encoded by Q6CR27_KLULA.
- 1.6876e-07 prot_P49384 + pmet_r_0182 => isobutanol + NAD in the cytoplasm. aldehyde dehydrogenase (isobutyl alcohol, NAD) (No3), encoded by ADH3.
- 1.6876e-07 prot_P49385 + pmet_r_0182 => isobutanol + NAD in the cytoplasm. aldehyde dehydrogenase (isobutyl alcohol, NAD) (No4), encoded by ADH3.
- ATP + L-aspartate + L-citrulline => (N(omega)-L-arginino)succinic acid + AMP + diphosphate + H+ in the cytoplasm. argininosuccinate synthase (EC 6.3.4.5), encoded by Q6CUL2_KLULA.
- (N(omega)-L-arginino)succinic acid => fumarate + L-arginine in the cytoplasm. argininosuccinate lyase (EC 4.3.2.1), encoded by Q6CXG8_KLULA or Q6CXG7_KLULA.
- fumarate + H2O => (S)-malate in the cytoplasm. fumarase, cytoplasmic (EC 4.2.1.2), encoded by Q6CSH7_KLULA.
- (S)-malate + NAD => H+ + NADH + oxaloacetate in the cytoplasm. malate dehydrogenase, cytoplasmic (EC 1.1.1.37), encoded by Q6CP51_KLULA.
- H+ + NADH + oxaloacetate => (S)-malate + NAD in the cytoplasm. malate dehydrogenase, cytoplasmic (reversible) (EC 1.1.1.37), encoded by Q6CP51_KLULA.
- (S)-malate => fumarate + H2O in the cytoplasm. fumarase, cytoplasmic (reversible) (EC 4.2.1.2), encoded by Q6CSH7_KLULA.
- fumarate + L-arginine => (N(omega)-L-arginino)succinic acid in the cytoplasm. argininosuccinate lyase (reversible) (EC 4.3.2.1), encoded by Q6CXG8_KLULA or Q6CXG7_KLULA.
- (N(omega)-L-arginino)succinic acid + AMP + diphosphate + H+ => ATP + L-aspartate + L-citrulline in the cytoplasm. argininosuccinate synthase (reversible) (EC 6.3.4.5), encoded by Q6CUL2_KLULA.
- ATP + L-aspartate + phosphoribosyl-carboxy-aminoimidazole => 5'-phosphoribosyl-4-(N-succinocarboxamide)-5-aminoimidazole + ADP + H+ + phosphate in the cytoplasm. phosphoribosyl amino imidazolesuccinocarbozamide synthetase (EC 6.3.2.6), encoded by Q6CUK3_KLULA.
- 5'-phosphoribosyl-4-(N-succinocarboxamide)-5-aminoimidazole + 0.00015964 prot_Q6CVC0 => AICAR + fumarate in the cytoplasm. adenylosuccinate lyase (AICAR) (No1), encoded by Q6CVC0_KLULA.
- 10-formyl-THF + AICAR => phosphoribosyl-formamido-carboxamide + THF in the cytoplasm. phosphoribosylaminoimidazolecarboxamide formyltransferase (EC 2.1.2.3, 3.5.4.10), encoded by Q6CJL6_KLULA.
- AMP + fumarate + 0.00015964 prot_Q6CVC0 => adenylo-succinate in the cytoplasm. adenylosuccinate lyase (reversible) (No1), encoded by Q6CVC0_KLULA.
- adenylo-succinate + 0.00015964 prot_Q6CVC0 => AMP + fumarate in the cytoplasm. adenylosuccinate lyase (No1), encoded by Q6CVC0_KLULA.
- ATP + L-aspartate + 1.2237e-06 prot_Q6CID1 => 4-phospho-L-aspartate + ADP in the cytoplasm. aspartate kinase (No1), encoded by Q6CID1_KLULA.
- 4-phospho-L-aspartate + H+ + NADPH => L-aspartate 4-semialdehyde + NADP(+) + phosphate in the cytoplasm. aspartate-semialdehyde dehydrogenase (EC 1.2.1.11), encoded by Q6CQJ0_KLULA.
- H+ + L-aspartate 4-semialdehyde + NADH + 1.2302e-05 prot_Q6CWI3 => L-homoserine + NAD in the cytoplasm. homoserine dehydrogenase (NADH) (No1), encoded by Q6CWI3_KLULA.
- H+ + L-aspartate 4-semialdehyde + NADPH + 1.2302e-05 prot_Q6CWI3 => L-homoserine + NADP(+) in the cytoplasm. homoserine dehydrogenase (NADP) (No1), encoded by Q6CWI3_KLULA.
- ATP + oxaloacetate + 7.3099e-06 prot_O43112 => ADP + carbon dioxide + phosphoenolpyruvate in the cytoplasm. phosphoenolpyruvate carboxykinase (No1), encoded by PCKA_KLULA.
- 3-phosphoshikimic acid + phosphoenolpyruvate + 8.2672e-06 prot_Q6CJC4 => 5-O-(1-carboxyvinyl)-3-phosphoshikimic acid + phosphate in the cytoplasm. 3-phosphoshikimate 1-carboxyvinyltransferase (No1), encoded by ARO1.
- 5-O-(1-carboxyvinyl)-3-phosphoshikimic acid + 0.00031928 prot_Q6CNY1 => chorismate + phosphate in the cytoplasm. chorismate synthase (No1), encoded by Q6CNY1_KLULA.
- chorismate + L-glutamine => anthranilate + H+ + L-glutamate + pyruvate in the cytoplasm. anthranilate synthase (EC 4.1.3.27), encoded by Q6CMI3_KLULA and Q6CV69_KLULA.
- chorismate + 7.6947e-07 prot_Q6CVY3 => prephenate in the cytoplasm. chorismate mutase (No1), encoded by Q6CVY3_KLULA.
- ADP + H+ + phosphoenolpyruvate + 1.1973e-06 prot_Q875M9 => ATP + pyruvate in the cytoplasm. pyruvate kinase (No1), encoded by KPYK_KLULA.
- H2O + phosphoenolpyruvate + 8.1531e-06 prot_Q70CP7 => 2-phospho-D-glyceric acid in the cytoplasm. enolase (reversible) (No1), encoded by ENO_KLULA.
- 2-phospho-D-glyceric acid => pmet_r_0893_REV in the cytoplasm. phosphoglycerate mutase (reversible) (arm), encoded by KLLA0_C06908g or Q6CNK3_KLULA.
- 5.2411e-07 prot_Q6CU83 + pmet_r_0893_REV => 3-phosphonato-D-glycerate(3-) in the cytoplasm. phosphoglycerate mutase (reversible) (No1), encoded by KLLA0_C06908g.
- 3-phosphonato-D-glycerate(3-) + ATP + 7.8468e-07 prot_P14828 => 1,3-bisphospho-D-glycerate + ADP in the cytoplasm. phosphoglycerate kinase (reversible) (No1), encoded by PGK_KLULA.
- 1,3-bisphospho-D-glycerate + H+ + NADH + 3.7742e-06 prot_Q6CX23 => glyceraldehyde 3-phosphate + NAD + phosphate in the cytoplasm. glyceraldehyde-3-phosphate dehydrogenase (reversible) (No1), encoded by G3P2_KLULA.